3-deoxy-D-manno-octulosonate biosynthesis in Geomonas silvestris

Class: Carbohydrate biosynthesis. Proteins placed by automatic annotation (unreviewed entries).

Sub-pathway: 3-deoxy-D-manno-octulosonate from D-ribulose 5-phosphate
Step 2 of 3: 3-deoxy-8-phosphooctulonate synthase (EC 2.5.1.55). Genes: kdsA (GMST_16770, A0A6V8MHB7)
  D-arabinose 5-phosphate + phosphoenolpyruvate + H2O = 3-deoxy-alpha-D-manno-2-octulosonate-8-phosphate + phosphate [RHEA:14053]
